Organism: Rhodotorula diobovata. Proteins placed by automatic annotation (unreviewed entries).

Member: trimethyllysine dioxygenase (EC 1.14.11.8). Genes: DMC30DRAFT_137292 (A0A5C5FK49)
  N(6),N(6),N(6)-trimethyl-L-lysine + 2-oxoglutarate + O2 = (3S)-3-hydroxy-N(6),N(6),N(6)-trimethyl-L-lysine + succinate + CO2 [RHEA:14181]

Pathway: carnitine biosynthesis (amine and polyamine biosynthesis) in Rhodotorula diobovata.
